Organism: Beta vulgaris
Source: MapMan bin assignment (PLAZA 5.0)

Genes assigned to this bin (2):
- EL10Ac1g00014
- EL10Ac8g19969

MapMan bin: Secondary metabolism > phenolics > flavonoid biosynthesis > flavonols > flavonol synthase
Identifier: 9.2.2.6.1
Parent bin: Secondary metabolism > phenolics > flavonoid biosynthesis > flavonols
